Fatty acid beta-oxidation in Sphingobacterium detergens

Class: Lipid metabolism. Proteins placed by automatic annotation (unreviewed entries).

Member: 3-hydroxyacyl-CoA dehydrogenase (EC 1.1.1.35). Genes: DFQ12_3542 (A0A420AYC5), DFQ12_1332 (A0A420BID1)
  a (3S)-3-hydroxyacyl-CoA + NAD(+) = a 3-oxoacyl-CoA + NADH + H(+) [RHEA:22432]
